Exopolysaccharide biosynthesis - Corynebacterium suranareeae
KEGG pathway csur00543
Organism: Corynebacterium suranareeae (Prokaryotes > Bacteria > Actinomycetota > Corynebacterium)
The steps and any description are KEGG's general ones. This genome's genes are matched to them by orthology.
Class: Metabolism > Glycan biosynthesis and metabolism

Genes:
rfe (N24_1326): UDP-N-acetylmuramyl pentapeptide phosphotransferase [K02851; EC 2.7.8.33, 2.7.8.35]
cysE (N24_2640): serine O-acetyltransferase [K00640; EC 2.3.1.30]
